MapMan bin: Protein modification > phosphorylation > protein serine/threonine phosphatase superfamily > PPM/PP2C Mn/Mg-dependent phosphatase families
Species: Acer truncatum
Database: MapMan bin assignment (PLAZA 5.0)
Identifier: 18.4.25.2
Parent bin: Protein modification > phosphorylation > protein serine/threonine phosphatase superfamily
Child terms with annotated genes: Protein modification > phosphorylation > protein serine/threonine phosphatase superfamily > PPM/PP2C Mn/Mg-dependent phosphatase families > clade A phosphatase (9); Protein modification > phosphorylation > protein serine/threonine phosphatase superfamily > PPM/PP2C Mn/Mg-dependent phosphatase families > clade J phosphatase (2); Protein modification > phosphorylation > protein serine/threonine phosphatase superfamily > PPM/PP2C Mn/Mg-dependent phosphatase families > clade B phosphatase (5); Protein modification > phosphorylation > protein serine/threonine phosphatase superfamily > PPM/PP2C Mn/Mg-dependent phosphatase families > clade C phosphatase (5); Protein modification > phosphorylation > protein serine/threonine phosphatase superfamily > PPM/PP2C Mn/Mg-dependent phosphatase families > clade D phosphatase (8); Protein modification > phosphorylation > protein serine/threonine phosphatase superfamily > PPM/PP2C Mn/Mg-dependent phosphatase families > clade E phosphatase (5); Protein modification > phosphorylation > protein serine/threonine phosphatase superfamily > PPM/PP2C Mn/Mg-dependent phosphatase families > clade F phosphatase (8); Protein modification > phosphorylation > protein serine/threonine phosphatase superfamily > PPM/PP2C Mn/Mg-dependent phosphatase families > clade G phosphatase (DBP) (6); Protein modification > phosphorylation > protein serine/threonine phosphatase superfamily > PPM/PP2C Mn/Mg-dependent phosphatase families > clade H phosphatase (3); Protein modification > phosphorylation > protein serine/threonine phosphatase superfamily > PPM/PP2C Mn/Mg-dependent phosphatase families > clade I phosphatase (2)

Protein modification > phosphorylation > protein serine/threonine phosphatase superfamily > PPM/PP2C Mn/Mg-dependent phosphatase families > clade A phosphatase (9):
Atru.chr12.363 Atru.chr12.380 Atru.chr7.1924 Atru.chr1.592 Atru.chr7.1644 Atru.chr3.4007 Atru.chr7.1454 Atru.chr1.144 Atru.chr1.3807

Protein modification > phosphorylation > protein serine/threonine phosphatase superfamily > PPM/PP2C Mn/Mg-dependent phosphatase families > clade J phosphatase (2):
- Atru.chr5.1516
- Atru.chr5.1517

Protein modification > phosphorylation > protein serine/threonine phosphatase superfamily > PPM/PP2C Mn/Mg-dependent phosphatase families > clade B phosphatase (5):
- Atru.chr3.4183
- Atru.chr12.69
- Atru.chr3.4175
- Atru.chr11.2153
- Atru.chr13.2517

Protein modification > phosphorylation > protein serine/threonine phosphatase superfamily > PPM/PP2C Mn/Mg-dependent phosphatase families > clade C phosphatase (5):
Atru.chr3.3896, Atru.chr4.2830, Atru.chr5.834, Atru.chr6.1756, Atru.chr8.1971

Protein modification > phosphorylation > protein serine/threonine phosphatase superfamily > PPM/PP2C Mn/Mg-dependent phosphatase families > clade D phosphatase (8):
- Atru.chr12.603
- Atru.chr3.208
- Atru.chr3.901
- Atru.chr4.3037
- Atru.chr5.2417
- Atru.chr5.3385
- Atru.chr8.1113
- Atru.chr8.2514

Protein modification > phosphorylation > protein serine/threonine phosphatase superfamily > PPM/PP2C Mn/Mg-dependent phosphatase families > clade E phosphatase (5):
- Atru.chr12.1763
- Atru.chr2.113
- Atru.chr6.3035
- Atru.chr7.2019
- Atru.chr8.2347

Protein modification > phosphorylation > protein serine/threonine phosphatase superfamily > PPM/PP2C Mn/Mg-dependent phosphatase families > clade F phosphatase (8):
- Atru.chr2.2434
- Atru.chr13.1181
- Atru.chr6.2887
- Atru.chr7.299
- Atru.chr7.2601
- Atru.chr6.1139
- Atru.chr13.1650
- Atru.chr1.234

Protein modification > phosphorylation > protein serine/threonine phosphatase superfamily > PPM/PP2C Mn/Mg-dependent phosphatase families > clade G phosphatase (DBP) (6):
- Atru.chr13.100
- Atru.chr3.116
- Atru.chr4.3080
- Atru.chr5.917
- Atru.chr7.2347
- Atru.chr7.268

Protein modification > phosphorylation > protein serine/threonine phosphatase superfamily > PPM/PP2C Mn/Mg-dependent phosphatase families > clade H phosphatase (3):
Atru.chr11.177 Atru.chr13.655 Atru.chr2.122

Protein modification > phosphorylation > protein serine/threonine phosphatase superfamily > PPM/PP2C Mn/Mg-dependent phosphatase families > clade I phosphatase (2):
Atru.chr1.2782, Atru.chr7.2556
